# Folate transport and metabolism - Desulfolithobacter dissulfuricans
KEGG pathway ddu04981
Organism: Desulfolithobacter dissulfuricans (Prokaryotes > Bacteria > Thermodesulfobacteriota > Desulfolithobacter)
Genes are placed on KEGG's reference pathway by orthology. The organism may not use every step.
Class: Organismal Systems > Digestive system

## Genes
  GF1_30680: 5-formyltetrahydrofolate cyclo-ligase [K01934; EC 6.3.3.2]
  folA (GF1_29410): dihydrofolate reductase [K00287; EC 1.5.1.3]
  GF1_10340: hypothetical protein [K00600; EC 2.1.2.1]
